# Multi-process regulation > Programmed Cell Death (PCD) system > PCD suppressor (BON)

Organism: Malus domestica
Source: MapMan bin assignment (PLAZA 5.0)

Genes assigned to this bin (6):
MD06G1130500, MD12G1227600, MD12G1227900, MD12G1228200, MD12G1228300, MD14G1147300

Identifier: 27.2.5
Parent bin: Multi-process regulation > Programmed Cell Death (PCD) system
